# Starch and sucrose metabolism - Tenacibaculum polynesiense
KEGG pathway tpoy00500
Organism: Tenacibaculum polynesiense (Prokaryotes > Bacteria > Bacteroidota > Tenacibaculum)
Genes are placed on KEGG's reference pathway by orthology. The organism may not use every step.
Only part of this genome's gene assignments is listed here.
Class: Metabolism > Carbohydrate metabolism

Reactions
D-Glucose 1-phosphate <=> D-Glucose 6-phosphate (R08639, EC 5.4.2.2). Catalysed by phosphoglucomutase: pgcA (T19A14A_2145).
beta-D-Glucose 1-phosphate <=> D-Glucose 6-phosphate (R11310, EC 5.4.2.6). Catalysed by beta-phosphoglucomutase: ycjU (T19A14A_2291).
D-Glucose 6-phosphate <=> D-Fructose 6-phosphate (R00771, EC 5.3.1.9). Catalysed by glucose-6-phosphate isomerase: pgi (T19A14A_3604).
Maltose => D-Glucose + beta-D-Glucose 1-phosphate. Maltose + Orthophosphate <=> D-Glucose + beta-D-Glucose 1-phosphate (R01555, EC 2.4.1.8). Catalysed by maltose phosphorylase: mdxK (T19A14A_2290).
